Organism: Telmatocola sphagniphila SP2T, genome GCF_018398935.1 (Planctomycetota); 7 of 8 orthologous groups of one pathway present.

- Zwf, Glucose-6-phosphate dehydrogenase (COG0364; EC 1.1.1.49): KIH39_RS19360 (WP_213494874.1, 487 aa)
  D-glucose 6-phosphate + NADP(+) = 6-phospho-D-glucono-1,5-lactone + NADPH + H(+)
- Pgl, 6-phosphogluconolactonase (COG0363; EC 3.1.1.31): KIH39_RS02615 (WP_246539480.1, 622 aa)
  6-phospho-D-glucono-1,5-lactone + H2O = 6-phospho-D-gluconate + H(+)
- Gnd, 6-phosphogluconate dehydrogenase (COG0362; EC 1.1.1.44): KIH39_RS19550 (WP_213494909.1, 485 aa)
  6-phospho-D-gluconate + NADP(+) = D-ribulose 5-phosphate + CO2 + NADPH
- Rpe, Ribulose-5-phosphate 3-epimerase (COG0036; EC 5.1.3.1): KIH39_RS05260 (WP_213498214.1, 222 aa)
  D-ribulose 5-phosphate = D-xylulose 5-phosphate
- RpiB, Ribose 5-phosphate isomerase B (COG0698; EC 5.3.1.6): KIH39_RS09295 (WP_213499055.1, 225 aa), KIH39_RS10060 (WP_213499197.1, 151 aa), KIH39_RS10515 (WP_213499283.1, 152 aa)
  aldehydo-D-ribose 5-phosphate = D-ribulose 5-phosphate
- TktA, Transketolase (COG0021; EC 2.2.1.1): KIH39_RS21480 (WP_246539372.1, 700 aa)
  D-sedoheptulose 7-phosphate + D-glyceraldehyde 3-phosphate = aldehydo-D-ribose 5-phosphate + D-xylulose 5-phosphate
- TalB, Transaldolase (COG0176; EC 2.2.1.2): KIH39_RS23930 (WP_213496220.1, 362 aa)
  D-sedoheptulose 7-phosphate + D-glyceraldehyde 3-phosphate = D-erythrose 4-phosphate + beta-D-fructose 6-phosphate
Not found in this genome: RpiA (COG0120)

Pathway or system: Pentose phosphate pathway.
